FoxO signaling pathway - Saimiri boliviensis boliviensis (Bolivian squirrel monkey)
KEGG pathway sbq04068
Organism: Saimiri boliviensis boliviensis (Bolivian squirrel monkey) (Eukaryotes > Animals > Mammals > Primates)
Derived from the reference map by orthology, which does not show that the pathway is active here.
Class: Environmental Information Processing > Signal transduction

Interactions and regulation (reference wiring, genes placed by orthology)
TGFB1/TGFB2/TGFB3 activates TGFBR1/TGFBR2.
TGFBR1/TGFBR2 activates SMAD3.
ADP activates STK11.
STK11 activates PRKAA1 group (PRKAA1, PRKAA2, PRKAB1, PRKAB2, PRKAG3, PRKAG2, PRKAG1) and FOXO1 group (FOXO1, FOXO3, FOXO4, FOXO6) by phosphorylation.
PRKAA1 group activates FOXO1 group by phosphorylation.
AMP activates STK11.
SMAD4 activates SMAD3.
MAPK9/MAPK8/MAPK10 activates FOXO1 group by phosphorylation.
STK4 activates FOXO1 group by phosphorylation.
NLK inhibits FOXO1 group by phosphorylation.
IGF1 activates IGF1R.
IGF1R activates IRS1/IRS2/IRS4.
IRS1/IRS2/IRS4 activates PIK3CB group (PIK3CB, PIK3CA, PIK3CD, PIK3R1, PIK3R2, PIK3R3).
PIK3CB group activates Phosphatidylinositol-3,4,5-trisphosphate.
Phosphatidylinositol-3,4,5-trisphosphate activates PDPK1.
PDPK1 activates CHUK/IKBKB, AKT1/AKT2/AKT3 and SGK1/SGK2/101035562 [SGK3] by phosphorylation.
SGK1/SGK2/101035562 [SGK3] inhibits FOXO1 group by phosphorylation.
AKT1/AKT2/AKT3 activates CHUK/IKBKB by phosphorylation.
AKT1/AKT2/AKT3 inhibits FOXO1 group by phosphorylation.
CHUK/IKBKB inhibits FOXO1 group by phosphorylation.
CHUK/IKBKB inhibits PTEN.
PTEN inhibits Phosphatidylinositol-3,4,5-trisphosphate by dephosphorylation.
INS activates INSR.
INSR activates IRS1/IRS2/IRS4.
SETD7 inhibits FOXO1 group by methylation.
L-Glutamate activates GRM1.
GRM1 binds HOMER2/HOMER3/HOMER1 and AGAP2.
HOMER2/HOMER3/HOMER1 indirectly activates PIK3CB group.
AGAP2 indirectly activates PIK3CB group.
IL6 indirectly activates STAT3.
STAT3 activates FOXO1 group.
IL10 indirectly activates STAT3.
CSNK1E activates FOXO1 group by phosphorylation.
MAPK14 group (MAPK14, MAPK12, MAPK13, MAPK11) activates FOXO1 group by phosphorylation.
CDK2 inhibits FOXO1 group by phosphorylation.
PRMT1 activates FOXO1 group by methylation.
USP7 inhibits FOXO1 group.
FOXO1 group induces expression of CCNB1 group (CCNB1, CCNB2, CCNB3, 101049539 [CCNB1], 101027967 [CCNB2]), CCND1/CCND2, CCNG2, CDKN2B, CDKN2D, CDKN1A, CDKN1B, RBL2, PLK1 group (PLK1, PLK2, PLK3, PLK4), GADD45B/GADD45G/GADD45A, FASLG, BCL2L11, TNFSF10, BCL6, BNIP3, ATG12, GABARAP/GABARAPL1, CAT, SOD2, ATM, PCK2/PCK1, G6PC2/G6PC/G6PC3, IL7R, S1PR1/S1PR4, RAG1/RAG2, FBXO32/FBXO25 and 101048536 [DEPP1].
EGF activates EGFR.
EGFR activates GRB2.
GRB2 activates SOS1/SOS2.
SOS1/SOS2 activates HRAS/KRAS/NRAS.
HRAS/KRAS/NRAS activates BRAF/RAF1/ARAF.
BRAF/RAF1/ARAF activates MAP2K1/MAP2K2 by phosphorylation.
MAP2K1/MAP2K2 activates MAPK3/MAPK1 by phosphorylation.
MAPK3/MAPK1 inhibits FOXO1 group by phosphorylation.

Genes
PIK3CB (101027982): phosphatidylinositol 4,5-bisphosphate 3-kinase catalytic subunit beta isoform isoform X1 [K00922; EC 2.7.1.153]
PIK3CA (101029768): phosphatidylinositol 4,5-bisphosphate 3-kinase catalytic subunit alpha isoform [K00922; EC 2.7.1.153]
PIK3CD (101052779): phosphatidylinositol 4,5-bisphosphate 3-kinase catalytic subunit delta isoform isoform X1 [K00922; EC 2.7.1.153]
G6PC2 (101032250): glucose-6-phosphatase 2 [K01084; EC 3.1.3.9]
G6PC (101033884): glucose-6-phosphatase isoform X1 [K01084; EC 3.1.3.9]
G6PC3 (101036723): glucose-6-phosphatase 3 [K01084; EC 3.1.3.9]
PTEN (101039215): phosphatidylinositol 3,4,5-trisphosphate 3-phosphatase and dual-specificity protein phosphatase PTEN [K01110; EC 3.1.3.16, 3.1.3.48, 3.1.3.67]
PCK2 (101027719): phosphoenolpyruvate carboxykinase [GTP], mitochondrial [K01596; EC 4.1.1.32]
PCK1 (101035593): phosphoenolpyruvate carboxykinase, cytosolic [GTP] isoform X2 [K01596; EC 4.1.1.32]
CDK2 (101053477): cyclin-dependent kinase 2 [K02206; EC 2.7.11.22]
PIK3R1 (101032496): phosphatidylinositol 3-kinase regulatory subunit alpha isoform X1 [K02649]
PIK3R2 (101033359): phosphatidylinositol 3-kinase regulatory subunit beta [K02649]
PIK3R3 (101050592): phosphatidylinositol 3-kinase regulatory subunit gamma isoform X1 [K02649]
HRAS (101047663): GTPase HRas isoform X2 [K02833]
SOS1 (101036943): son of sevenless homolog 1 [K03099]
SOS2 (101046427): son of sevenless homolog 2 [K03099]
CAT (101052603): catalase [K03781; EC 1.11.1.6]
101041621: F-box and leucine-rich repeat protein 1 (S-phase kinase-associated protein 2) [K03875]
S1PR1 (101041446): sphingosine 1-phosphate receptor 1 [K04288]
S1PR4 (101031204): sphingosine 1-phosphate receptor 4 [K04293]
EGF (101052478): pro-epidermal growth factor [K04357]
EGFR (101047461): epidermal growth factor receptor [K04361; EC 2.7.10.1]
GRB2 (101038666): growth factor receptor-bound protein 2 [K04364]
BRAF (101052142): serine/threonine-protein kinase B-raf isoform X2 [K04365; EC 2.7.11.1]
RAF1 (101054052): RAF proto-oncogene serine/threonine-protein kinase isoform X2 [K04366; EC 2.7.11.1]
MAP2K1 (101040361): dual specificity mitogen-activated protein kinase kinase 1 [K04368; EC 2.7.12.2]
MAP2K2 (101036151): dual specificity mitogen-activated protein kinase kinase 2 [K04369; EC 2.7.12.2]
MAPK3 (101038546): mitogen-activated protein kinase 3 [K04371; EC 2.7.11.24]
MAPK1 (101043202): mitogen-activated protein kinase 1 [K04371; EC 2.7.11.24]
TGFBR2 (101034142): TGF-beta receptor type-2 isoform X2 [K04388; EC 2.7.11.30]
FASLG (101035660): tumor necrosis factor ligand superfamily member 6 isoform X1 [K04389]
GADD45B (101030208): growth arrest and DNA damage-inducible protein GADD45 beta [K04402]
GADD45G (101039106): growth arrest and DNA damage-inducible protein GADD45 gamma [K04402]
GADD45A (101047513): growth arrest and DNA damage-inducible protein GADD45 alpha [K04402]
STK4 (101046861): serine/threonine-protein kinase 4 [K04411]
MAPK9 (101027742): mitogen-activated protein kinase 9 isoform X4 [K04440; EC 2.7.11.24]
MAPK8 (101039160): mitogen-activated protein kinase 8 isoform X1 [K04440; EC 2.7.11.24]
MAPK10 (101048066): mitogen-activated protein kinase 10 isoform X1 [K04440; EC 2.7.11.24]
MAPK14 (101037444): mitogen-activated protein kinase 14 isoform X1 [K04441; EC 2.7.11.24]
MAPK12 (101040899): mitogen-activated protein kinase 12 isoform X1 [K04441; EC 2.7.11.24]
MAPK13 (101044137): mitogen-activated protein kinase 13 [K04441; EC 2.7.11.24]
MAPK11 (101052690): mitogen-activated protein kinase 11 [K04441; EC 2.7.11.24]
AKT1 (101034861): RAC-alpha serine/threonine-protein kinase [K04456; EC 2.7.11.1]
AKT2 (101040766): RAC-beta serine/threonine-protein kinase isoform X1 [K04456; EC 2.7.11.1]
AKT3 (101045714): RAC-gamma serine/threonine-protein kinase isoform X1 [K04456; EC 2.7.11.1]
CHUK (101044006): inhibitor of nuclear factor kappa-B kinase subunit alpha [K04467; EC 2.7.11.10]
NLK (101042695): serine/threonine-protein kinase NLK [K04468; EC 2.7.11.24]
EP300 (101033803): histone acetyltransferase p300 [K04498; EC 2.3.1.48]
CREBBP (101050224): CREB-binding protein isoform X1 [K04498; EC 2.3.1.48]
SMAD4 (101032066): mothers against decapentaplegic homolog 4 [K04501]
CCND1 (101047858): G1/S-specific cyclin-D1 isoform X1 [K04503]
INS (101038116): insulin [K04526]
INSR (101028986): insulin receptor isoform X3 [K04527; EC 2.7.10.1]
SOD2 (101040807): superoxide dismutase [Mn], mitochondrial [K04564; EC 1.15.1.1]
GRM1 (101036619): metabotropic glutamate receptor 1 isoform X1 [K04603]
TGFBR1 (101030583): TGF-beta receptor type-1 [K04674; EC 2.7.11.30]
CDKN2B (101030939): cyclin-dependent kinase 4 inhibitor B [K04685]
STAT3 (101049662): signal transducer and activator of transcription 3 [K04692]
TNFSF10 (101030281): tumor necrosis factor ligand superfamily member 10 [K04721]
ATM (101040534): serine-protein kinase ATM [K04728; EC 2.7.11.1]
IL7R (101044161): interleukin-7 receptor subunit alpha [K05072]
IGF1R (101039763): insulin-like growth factor 1 receptor isoform X1 [K05087; EC 2.7.10.1]
IL6 (101034757): interleukin-6 [K05405]
IL10 (101052580): interleukin-10 [K05443]
IGF1 (101036963): insulin-like growth factor I isoform X3 [K05459]
101049539: G2/mitotic-specific cyclin-B1 [K05868]
CCNB1 (101052973): G2/mitotic-specific cyclin-B1 [K05868]
PDPK1 (101032521): 3-phosphoinositide-dependent protein kinase 1 [K06276; EC 2.7.11.1]
CDKN2D (101030578): cyclin-dependent kinase 4 inhibitor D [K06623]
CDKN1B (101030975): cyclin-dependent kinase inhibitor 1B [K06624]
CDKN1A (101041919): cyclin-dependent kinase inhibitor 1 isoform X2 [K06625]
PLK1 (101038450): serine/threonine-protein kinase PLK1 [K06631; EC 2.7.11.21]
MDM2 (101036938): E3 ubiquitin-protein ligase Mdm2 [K06643; EC 2.3.2.27]
IRS2 (101038649): insulin receptor substrate 2 [K07187]
SLC2A4 (101032629): solute carrier family 2, facilitated glucose transporter member 4 [K07191]
PRKAA1 (101030830): 5'-AMP-activated protein kinase catalytic subunit alpha-1 isoform X2 [K07198; EC 2.7.11.31]
PRKAA2 (101033212): 5'-AMP-activated protein kinase catalytic subunit alpha-2 [K07198; EC 2.7.11.31]
PRKAB1 (101029046): 5'-AMP-activated protein kinase subunit beta-1 [K07199]
PRKAB2 (101051388): 5'-AMP-activated protein kinase subunit beta-2 [K07199]
PRKAG3 (101028682): 5'-AMP-activated protein kinase subunit gamma-3 isoform X1 [K07200]
PRKAG2 (101042380): 5'-AMP-activated protein kinase subunit gamma-2 [K07200]
PRKAG1 (101044457): 5'-AMP-activated protein kinase subunit gamma-1 [K07200]
FOXO1 (101053657): forkhead box protein O1 [K07201]
IKBKB (101052971): inhibitor of nuclear factor kappa-B kinase subunit beta [K07209; EC 2.7.11.10]
STK11 (101053621): serine/threonine-protein kinase STK11 isoform X2 [K07298; EC 2.7.11.1]
KRAS (101047035): GTPase KRas isoform X1 [K07827]
NRAS (101036877): GTPase NRas [K07828]
ATG12 (101042519): ubiquitin-like protein ATG12 isoform X1 [K08336]
GABARAP (101031788): gamma-aminobutyric acid receptor-associated protein [K08341]
GABARAPL1 (101045502): gamma-aminobutyric acid receptor-associated protein-like 1 [K08341]
ARAF (101043605): serine/threonine-protein kinase A-Raf [K08845; EC 2.7.11.1]
PLK2 (101032499): serine/threonine-protein kinase PLK2 [K08861; EC 2.7.11.21]
PLK3 (101034044): serine/threonine-protein kinase PLK3 isoform X2 [K08862; EC 2.7.11.21]
PLK4 (101032516): serine/threonine-protein kinase PLK4 [K08863; EC 2.7.11.21]
CSNK1E (101049915): casein kinase I isoform epsilon isoform X1 [K08960; EC 2.7.11.1]
FOXG1 (101050301): forkhead box protein G1 [K09385]
FOXO3 (101039948): forkhead box protein O3 [K09408]
CCNG2 (101052539): cyclin G2 [K10146]
CCND2 (101049141): G1/S-specific cyclin-D2 [K10151]
FBXO32 (101032428): F-box protein 25/32 [K10305]
FBXO25 (101037338): F-box protein 25/32 [K10305]
RAG1 (101033618): V(D)J recombination-activating protein 1 [K10628; EC 2.3.2.27]
RAG2 (101034251): recombination-activating protein 2 [K10988]
SIRT1 (101029573): NAD-dependent protein deacetylase sirtuin-1 isoform X1 [K11411; EC 2.3.1.286]
SETD7 (101047679): histone-lysine N-methyltransferase SETD7 [K11431; EC 2.1.1.364]
PRMT1 (101033444): protein arginine N-methyltransferase 1 isoform X2 [K11434; EC 2.1.1.319]
USP7 (101038759): ubiquitin carboxyl-terminal hydrolase 7 isoform X1 [K11838; EC 3.4.19.12]
FOXO4 (101041521): forkhead box protein O4 [K12358]
SGK1 (101046433): serine/threonine-protein kinase Sgk1 isoform X1 [K13302; EC 2.7.11.1]
SGK2 (101038785): serine/threonine-protein kinase Sgk2 [K13303; EC 2.7.11.1]
101035562: serine/threonine-protein kinase Sgk3 isoform X1 [K13304; EC 2.7.11.1]
TGFB1 (101047980): transforming growth factor beta-1 isoform X2 [K13375]
TGFB2 (101044624): transforming growth factor beta-2 isoform X2 [K13376]
TGFB3 (101048819): transforming growth factor beta-3 isoform X1 [K13377]
HOMER2 (101032135): homer protein homolog 2 isoform X1 [K15010]
HOMER3 (101041818): homer protein homolog 3 [K15010]
HOMER1 (101048676): homer protein homolog 1 [K15010]
BNIP3 (101050822): BCL2/adenovirus E1B 19 kDa protein-interacting protein 3 [K15464]
BCL6 (101034308): B-cell lymphoma 6 protein [K15618]
IRS1 (101035868): insulin receptor substrate 1 [K16172]
RBL2 (101038159): retinoblastoma-like protein 2 isoform X1 [K16332]
BCL2L11 (101043528): bcl-2-like protein 11 isoform X1 [K16341]
IRS4 (101035392): insulin receptor substrate 4 [K17446]
FOXO6 (101029293): forkhead box protein O6 [K17847]
AGAP2 (101040226): arf-GAP with GTPase, ANK repeat and PH domain-containing protein 2 isoform X1 [K17848]
101027967: LOW QUALITY PROTEIN: G2/mitotic-specific cyclin-B2-like [K21770]
CCNB2 (101044389): G2/mitotic-specific cyclin-B2 [K21770]
CCNB3 (101050059): G2/mitotic-specific cyclin-B3 [K21771]
SMAD3 (101039593): mothers against decapentaplegic homolog 3 isoform X1 [K23605]
101048536: protein DEPP1 [K27679]
